Pyruvate fermentation in Sanguibacter antarcticus

Class: Fermentation. Proteins placed by automatic annotation (unreviewed entries).

Sub-pathway: formate from pyruvate
Step 1 of 1: formate C-acetyltransferase (EC 2.3.1.54). Genes: ATL42_0818 (A0A2A9E2T6)
  formate + acetyl-CoA = pyruvate + CoA [RHEA:11844]
